A KEGG organism pathway
Organism: Ruegeria conchae (Prokaryotes > Bacteria > Alphaproteobacteria > Ruegeria)
The steps and any description are KEGG's general ones. This genome's genes are matched to them by orthology.

[Genes]
rpoB (K3740_02330): DNA-directed RNA polymerase subunit beta [K03043; EC 2.7.7.6]
rpoC (K3740_02335): DNA-directed RNA polymerase subunit beta' [K03046; EC 2.7.7.6]
K3740_02560: DNA-directed RNA polymerase subunit alpha [K03040; EC 2.7.7.6]
rpoZ (K3740_04025): DNA-directed RNA polymerase subunit omega [K03060; EC 2.7.7.6]

This pathway is RNA polymerase - Ruegeria conchae.
KEGG pathway rcon03020
Class: Genetic Information Processing > Transcription
